A KEGG organism pathway
Organism: Monodelphis domestica (gray short-tailed opossum) (Eukaryotes > Animals > Mammals > Didelphimorphia)
The steps and any description are KEGG's general ones. This genome's genes are matched to them by orthology.

Reaction sequence 1:
1. L-Leucine <=> 4-Methyl-2-oxopentanoate. L-Leucine + 2-Oxoglutarate <=> 4-Methyl-2-oxopentanoate + L-Glutamate (R01090, EC 2.6.1.42). Catalysed by branched-chain amino acid aminotransferase: BCAT1 (100010344).
2. 4-Methyl-2-oxopentanoate + Enzyme N6-(lipoyl)lysine => [Dihydrolipoyllysine-residue (2-methylpropanoyl)transferase] S-(3-methylbutanoyl)dihydrolipoyllysine. 4-Methyl-2-oxopentanoate + Thiamin diphosphate <=> 3-Methyl-1-hydroxybutyl-ThPP + CO2 (R07601, EC 1.2.4.4). Catalysed by 2-oxoisovalerate dehydrogenase E1 component subunit alpha: BCKDHA (100019333); 2-oxoisovalerate dehydrogenase E1 component subunit beta: BCKDHB (100023799). Then: 3-Methyl-1-hydroxybutyl-ThPP + Enzyme N6-(lipoyl)lysine <=> [Dihydrolipoyllysine-residue (2-methylpropanoyl)transferase] S-(3-methylbutanoyl)dihydrolipoyllysine + Thiamin diphosphate (R07602, EC 1.2.4.4). Catalysed by 2-oxoisovalerate dehydrogenase E1 component subunit alpha: BCKDHA; 2-oxoisovalerate dehydrogenase E1 component subunit beta: BCKDHB.
3. [Dihydrolipoyllysine-residue (2-methylpropanoyl)transferase] S-(3-methylbutanoyl)dihydrolipoyllysine => 3-Methylbutanoyl-CoA + Enzyme N6-(dihydrolipoyl)lysine. 3-Methylbutanoyl-CoA + Enzyme N6-(dihydrolipoyl)lysine <=> CoA + [Dihydrolipoyllysine-residue (2-methylpropanoyl)transferase] S-(3-methylbutanoyl)dihydrolipoyllysine (R04097, EC 2.3.1.168). Catalysed by 2-oxoisovalerate dehydrogenase E2 component (dihydrolipoyl transacylase): DBT (100032961).
4. Enzyme N6-(dihydrolipoyl)lysine => Enzyme N6-(lipoyl)lysine. Enzyme N6-(dihydrolipoyl)lysine + NAD+ <=> Enzyme N6-(lipoyl)lysine + NADH + H+ (R07618, EC 1.8.1.4). Catalysed by dihydrolipoyl dehydrogenase: DLD (100010414).
5. From the product of step 3: 3-Methylbutanoyl-CoA => 3-Methylcrotonyl-CoA. 3-Methylbutanoyl-CoA + FAD <=> 3-Methylcrotonyl-CoA + FADH2 (R04095, EC 1.3.8.4, 1.3.8.7). Catalysed by acyl-CoA dehydrogenase: ACADM (100616899); isovaleryl-CoA dehydrogenase: IVD (100031931).
6. 3-Methylcrotonyl-CoA => 3-Methylglutaconyl-CoA. ATP + 3-Methylcrotonyl-CoA + HCO3- <=> ADP + Orthophosphate + 3-Methylglutaconyl-CoA (R04138, EC 6.4.1.4). Catalysed by 3-methylcrotonyl-CoA carboxylase alpha subunit: MCCC1 (100016006); 3-methylcrotonyl-CoA carboxylase beta subunit: 100030370, MCCC2 (103098085).
7. 3-Methylglutaconyl-CoA <=> (S)-3-Hydroxy-3-methylglutaryl-CoA. (S)-3-Hydroxy-3-methylglutaryl-CoA <=> 3-Methylglutaconyl-CoA + H2O (R02085, EC 4.2.1.18). Catalysed by methylglutaconyl-CoA hydratase: AUH (100028211).
8. (S)-3-Hydroxy-3-methylglutaryl-CoA => Acetoacetate. (S)-3-Hydroxy-3-methylglutaryl-CoA <=> Acetyl-CoA + Acetoacetate (R01360, EC 4.1.3.4). Catalysed by hydroxymethylglutaryl-CoA lyase: HMGCL (100010594), HMGCLL1 (100018233).

Reaction sequence 2:
1. Propanoyl-CoA => (S)-Methylmalonyl-CoA. ATP + Propanoyl-CoA + HCO3- <=> ADP + Orthophosphate + (S)-Methylmalonyl-CoA (R01859, EC 6.4.1.3). Catalysed by propionyl-CoA carboxylase alpha subunit: PCCA (100025943); propionyl-CoA carboxylase beta subunit: PCCB (100016647).
2. (S)-Methylmalonyl-CoA <=> (R)-Methylmalonyl-CoA. (R)-Methylmalonyl-CoA <=> (S)-Methylmalonyl-CoA (R02765, EC 5.1.99.1). Catalysed by methylmalonyl-CoA/ethylmalonyl-CoA epimerase: MCEE (100021595).
3. (R)-Methylmalonyl-CoA <=> Succinyl-CoA (R00833, EC 5.4.99.2). Catalysed by methylmalonyl-CoA mutase: MMUT (100012986).

Further reactions:
* 3-Methyl-2-oxobutanoic acid + Thiamin diphosphate => 2-Methyl-1-hydroxypropyl-ThPP. 3-Methyl-2-oxobutanoic acid + Thiamin diphosphate <=> 2-Methyl-1-hydroxypropyl-ThPP + CO2 (R07599, EC 1.2.4.4). Catalysed by 2-oxoisovalerate dehydrogenase E1 component subunit alpha: BCKDHA; 2-oxoisovalerate dehydrogenase E1 component subunit beta: BCKDHB.
* 2-Methyl-1-hydroxypropyl-ThPP + Enzyme N6-(lipoyl)lysine <=> [Dihydrolipoyllysine-residue (2-methylpropanoyl)transferase] S-(2-methylpropanoyl)dihydrolipoyllysine + Thiamin diphosphate (R07600, EC 1.2.4.4). Catalysed by 2-oxoisovalerate dehydrogenase E1 component subunit alpha: BCKDHA; 2-oxoisovalerate dehydrogenase E1 component subunit beta: BCKDHB.
* (S)-3-Methyl-2-oxopentanoic acid + Thiamin diphosphate => 2-Methyl-1-hydroxybutyl-ThPP. (S)-3-Methyl-2-oxopentanoic acid + Thiamin diphosphate <=> 2-Methyl-1-hydroxybutyl-ThPP + CO2 (R07603, EC 1.2.4.4). Catalysed by 2-oxoisovalerate dehydrogenase E1 component subunit alpha: BCKDHA; 2-oxoisovalerate dehydrogenase E1 component subunit beta: BCKDHB.
* Enzyme N6-(lipoyl)lysine + 2-Methyl-1-hydroxybutyl-ThPP => [Dihydrolipoyllysine-residue (2-methylpropanoyl)transferase] S-(2-methylbutanoyl)dihydrolipoyllysine + Thiamin diphosphate. 2-Methyl-1-hydroxybutyl-ThPP + Enzyme N6-(lipoyl)lysine <=> [Dihydrolipoyllysine-residue (2-methylpropanoyl)transferase] S-(2-methylbutanoyl)dihydrolipoyllysine + Thiamin diphosphate (R07604, EC 1.2.4.4). Catalysed by 2-oxoisovalerate dehydrogenase E1 component subunit alpha: BCKDHA; 2-oxoisovalerate dehydrogenase E1 component subunit beta: BCKDHB.
* [Dihydrolipoyllysine-residue (2-methylpropanoyl)transferase] S-(2-methylbutanoyl)dihydrolipoyllysine => (S)-2-Methylbutanoyl-CoA + Enzyme N6-(dihydrolipoyl)lysine. (S)-2-Methylbutanoyl-CoA + Enzyme N6-(dihydrolipoyl)lysine <=> CoA + [Dihydrolipoyllysine-residue (2-methylpropanoyl)transferase] S-(2-methylbutanoyl)dihydrolipoyllysine (R03174, EC 2.3.1.168). Catalysed by 2-oxoisovalerate dehydrogenase E2 component (dihydrolipoyl transacylase): DBT.
* (S)-2-Methylbutanoyl-CoA => 2-Methylbut-2-enoyl-CoA. (S)-2-Methylbutanoyl-CoA + Acceptor <=> 2-Methylbut-2-enoyl-CoA + Reduced acceptor (R03172, EC 1.3.8.1, 1.3.8.5, 1.3.8.7). Catalysed by butyryl-CoA dehydrogenase: ACADS (100025804); acyl-CoA dehydrogenase: ACADM; short-chain 2-methylacyl-CoA dehydrogenase: ACADSB (100025277).
* 2-Methylbut-2-enoyl-CoA => (2S,3S)-3-Hydroxy-2-methylbutanoyl-CoA. (2S,3S)-3-Hydroxy-2-methylbutanoyl-CoA <=> 2-Methylbut-2-enoyl-CoA + H2O (R04204, EC 4.2.1.17). Catalysed by enoyl-CoA hydratase: ECHS1 (100028122); enoyl-CoA hydratase / 3-hydroxyacyl-CoA dehydrogenase / 3,2-trans-enoyl-CoA isomerase: EHHADH (100026751); enoyl-CoA hydratase / long-chain 3-hydroxyacyl-CoA dehydrogenase: HADHA (100030776).
* (2S,3S)-3-Hydroxy-2-methylbutanoyl-CoA <=> 2-Methylacetoacetyl-CoA. (2S,3S)-3-Hydroxy-2-methylbutanoyl-CoA + NAD+ <=> 2-Methylacetoacetyl-CoA + NADH + H+ (R04203, EC 1.1.1.178, 1.1.1.35). Catalysed by 3-hydroxyacyl-CoA dehydrogenase: HADH (100010946); enoyl-CoA hydratase / 3-hydroxyacyl-CoA dehydrogenase / 3,2-trans-enoyl-CoA isomerase: EHHADH; 3-hydroxyacyl-CoA dehydrogenase / 3-hydroxy-2-methylbutyryl-CoA dehydrogenase: HSD17B10 (100019657).
* 2-Methylacetoacetyl-CoA => Propanoyl-CoA + Acetyl-CoA. Propanoyl-CoA + Acetyl-CoA <=> CoA + 2-Methylacetoacetyl-CoA (R00927, EC 2.3.1.16). Catalysed by acetyl-CoA acyltransferase 2: ACAA2 (100020101); acetyl-CoA acyltransferase: HADHB (100618372); acetyl-CoA acyltransferase 1: ACAA1 (100021694).
* Acetyl-CoA <=> Acetoacetyl-CoA. 2 Acetyl-CoA <=> CoA + Acetoacetyl-CoA (R00238, EC 2.3.1.16, 2.3.1.9). Catalysed by acetyl-CoA C-acetyltransferase: ACAT1 (100032476), ACAT2 (497249); acetyl-CoA acyltransferase 2: ACAA2; acetyl-CoA acyltransferase: HADHB; acetyl-CoA acyltransferase 1: ACAA1.
* Acetyl-CoA + Acetoacetyl-CoA => (S)-3-Hydroxy-3-methylglutaryl-CoA. (S)-3-Hydroxy-3-methylglutaryl-CoA + CoA <=> Acetyl-CoA + H2O + Acetoacetyl-CoA (R01978, EC 2.3.3.10). Catalysed by hydroxymethylglutaryl-CoA synthase: HMGCS1 (100012956), HMGCS2 (100012927).
* [Dihydrolipoyllysine-residue (2-methylpropanoyl)transferase] S-(2-methylpropanoyl)dihydrolipoyllysine => 2-Methylpropanoyl-CoA + Enzyme N6-(dihydrolipoyl)lysine. 2-Methylpropanoyl-CoA + Enzyme N6-(dihydrolipoyl)lysine <=> CoA + [Dihydrolipoyllysine-residue (2-methylpropanoyl)transferase] S-(2-methylpropanoyl)dihydrolipoyllysine (R02662, EC 2.3.1.168). Catalysed by 2-oxoisovalerate dehydrogenase E2 component (dihydrolipoyl transacylase): DBT.
* 2-Methylpropanoyl-CoA => 2-Methylprop-2-enoyl-CoA. 2-Methylpropanoyl-CoA + Acceptor <=> 2-Methylprop-2-enoyl-CoA + Reduced acceptor (R02661, EC 1.3.8.1, 1.3.8.5, 1.3.8.7, 1.3.99.-). Catalysed by butyryl-CoA dehydrogenase: ACADS; acyl-CoA dehydrogenase: ACADM; short-chain 2-methylacyl-CoA dehydrogenase: ACADSB; isobutyryl-CoA dehydrogenase: ACAD8 (100022583).
* 2-Methylprop-2-enoyl-CoA => (S)-3-Hydroxyisobutyryl-CoA. 2-Methylprop-2-enoyl-CoA + H2O <=> (S)-3-Hydroxyisobutyryl-CoA (R04224, EC 4.2.1.17). Catalysed by enoyl-CoA hydratase: ECHS1; enoyl-CoA hydratase / 3-hydroxyacyl-CoA dehydrogenase / 3,2-trans-enoyl-CoA isomerase: EHHADH; enoyl-CoA hydratase / long-chain 3-hydroxyacyl-CoA dehydrogenase: HADHA.
* (S)-3-Hydroxyisobutyryl-CoA => (S)-3-Hydroxyisobutyrate. (S)-3-Hydroxyisobutyryl-CoA + H2O <=> CoA + (S)-3-Hydroxyisobutyrate (R05064, EC 3.1.2.4). Catalysed by 3-hydroxyisobutyryl-CoA hydrolase: HIBCH (100028760).
* (S)-3-Hydroxyisobutyrate <=> (S)-Methylmalonate semialdehyde. (S)-3-Hydroxyisobutyrate + NAD+ <=> (S)-Methylmalonate semialdehyde + NADH + H+ (R05066, EC 1.1.1.31). Catalysed by 3-hydroxyisobutyrate dehydrogenase: HIBADH (100010435), 103101253.
* (S)-Methylmalonate semialdehyde => Methylmalonate. (S)-Methylmalonate semialdehyde + NAD+ + H2O <=> Methylmalonate + NADH + H+ (R03869, EC 1.2.1.3). Catalysed by aldehyde dehydrogenase (NAD+): ALDH3A2 (100013749), ALDH1B1 (100019618), ALDH2 (100017741), ALDH16A1 (100030374); aldehyde dehydrogenase family 9 member A1: ALDH9A1 (100016819); aldehyde dehydrogenase family 7 member A1: ALDH7A1 (100009965).
* Methylmalonate => (R)-Methylmalonyl-CoA. Methylmalonate + CoA + ATP <=> (R)-Methylmalonyl-CoA + AMP + Diphosphate (R03383, EC 6.2.1.-). Catalysed by malonyl-CoA/methylmalonyl-CoA synthetase: ACSF3 (100026661).
* (S)-Methylmalonate semialdehyde => Methylmalonate. Methylmalonate + Hydrogen peroxide <=> (S)-Methylmalonate semialdehyde + Oxygen + H2O (R03871, EC 1.2.3.1). Catalysed by aldehyde oxidase: AOX1 (100029977), AOX2 (100016433), AOX4 (100030014), 107648868.
* 3-Methylcrotonyl-CoA <=> 3-Hydroxyisovaleryl-CoA. 3-Hydroxyisovaleryl-CoA <=> 3-Methylcrotonyl-CoA + H2O (R04137, EC 4.2.1.17). Catalysed by enoyl-CoA hydratase: ECHS1; enoyl-CoA hydratase / 3-hydroxyacyl-CoA dehydrogenase / 3,2-trans-enoyl-CoA isomerase: EHHADH; enoyl-CoA hydratase / long-chain 3-hydroxyacyl-CoA dehydrogenase: HADHA.
* Acetoacetate <=> Acetoacetyl-CoA. Succinyl-CoA + Acetoacetate <=> Succinate + Acetoacetyl-CoA (R00410, EC 2.8.3.5). Catalysed by 3-oxoacid CoA-transferase: OXCT1 (100018163).
* Acetoacetate => Acetoacetyl-CoA. ATP + Acetoacetate + CoA <=> AMP + Diphosphate + Acetoacetyl-CoA (R01357, EC 6.2.1.16). Catalysed by acetoacetyl-CoA synthetase: AACS (100020461).
* L-Valine <=> 3-Methyl-2-oxobutanoic acid. L-Valine + 2-Oxoglutarate <=> 3-Methyl-2-oxobutanoic acid + L-Glutamate (R01214, EC 2.6.1.42). Catalysed by branched-chain amino acid aminotransferase: BCAT1.
* (R)-3-Amino-2-methylpropanoate <=> 2-Methyl-3-oxopropanoate. (R)-3-Amino-2-methylpropanoate + Pyruvate <=> 2-Methyl-3-oxopropanoate + L-Alanine (R02050, EC 2.6.1.40). Catalysed by alanine-glyoxylate transaminase / (R)-3-amino-2-methylpropionate-pyruvate transaminase: AGXT2 (100020759).
* 2-Methyl-3-oxopropanoate => Propanoyl-CoA. 2-Methyl-3-oxopropanoate + CoA + NAD+ <=> Propanoyl-CoA + CO2 + NADH + H+ (R00922, EC 1.2.1.27). Catalysed by malonate-semialdehyde dehydrogenase (acetylating) / methylmalonate-semialdehyde dehydrogenase: ALDH6A1 (100024064).
* L-Isoleucine => (S)-3-Methyl-2-oxopentanoic acid. L-Isoleucine + H2O + Oxygen <=> (S)-3-Methyl-2-oxopentanoic acid + Ammonia + Hydrogen peroxide (R02197, EC 1.4.3.2). Catalysed by L-amino-acid oxidase: 100032718, 100010068, IL4I1 (103099142).
* L-Isoleucine <=> (S)-3-Methyl-2-oxopentanoic acid. L-Isoleucine + 2-Oxoglutarate <=> (S)-3-Methyl-2-oxopentanoic acid + L-Glutamate (R02199, EC 2.6.1.42). Catalysed by branched-chain amino acid aminotransferase: BCAT1.
* L-3-Aminoisobutanoate <=> (S)-Methylmalonate semialdehyde. L-3-Aminoisobutanoate + 2-Oxoglutarate <=> (S)-Methylmalonate semialdehyde + L-Glutamate (R04188, EC 2.6.1.22). Catalysed by 4-aminobutyrate aminotransferase / (S)-3-amino-2-methylpropionate transaminase: ABAT (100026169).

Name of this pathway: Valine, leucine and isoleucine degradation - Monodelphis domestica (gray short-tailed opossum)
KEGG pathway mdo00280
Class: Metabolism > Amino acid metabolism

Modules complete in this genome:
* Leucine degradation, leucine => acetoacetate + acetyl-CoA (M00036)
* Propanoyl-CoA metabolism, propanoyl-CoA => succinyl-CoA (M00741)
